Phosphatidylinositol signaling pathway in Bagarius yarrelli

Class: Signal transduction. Proteins placed by automatic annotation (unreviewed entries).

Member. Genes: Baya_4685 (A0A556TTA2)
  1D-myo-inositol 3,4-bisphosphate + H2O = 1D-myo-inositol 3-phosphate + phosphate [RHEA:43388]
  1D-myo-inositol 1,3,4-trisphosphate + H2O = 1D-myo-inositol 1,3-bisphosphate + phosphate [RHEA:43392]
Member. Genes: Baya_5928 (A0A556TXZ7)
  1D-myo-inositol 1,3,4-trisphosphate + H2O = 1D-myo-inositol 1,3-bisphosphate + phosphate [RHEA:43392]
  1D-myo-inositol 3,4-bisphosphate + H2O = 1D-myo-inositol 3-phosphate + phosphate [RHEA:43388]
